# Protein biosynthesis > ribosome biogenesis > rRNA biosynthesis > RNA endonuclease (FCF1)

Organism: Eucalyptus grandis
Source: MapMan bin assignment (PLAZA 5.0)

Genes assigned to this bin (1):
- LOC104443390 (rRNA-processing protein FCF1 homolog)

Identifier: 17.1.1.7
Parent bin: Protein biosynthesis > ribosome biogenesis > rRNA biosynthesis
